Carbapenem biosynthesis - Peptoniphilus sp. ING2-D1G
KEGG pathway ped00332
Organism: Peptoniphilus sp. ING2-D1G (Prokaryotes > Bacteria > other Bacillota > Peptoniphilus)
Derived from the reference map by orthology, which does not show that the pathway is active here.
Class: Metabolism > Biosynthesis of other secondary metabolites

Carbapenems are broad-spectrum beta-lactam antibiotics, which are often considered as the antibiotics of last resort. A naturally occurring carbapenem, thienamycin, was first discovered in Streptomyces cattleya. This diagram shows how a simple carbapenem, carbapenem-3-carboxylate, is synthesized from malonyl-CoA and pyrroline-5-carboxylate. For structurally complex carbapenems, such as thienamycin, olivanic acid, epi-thienamycin and carbapenems of the OA-6129 group, uncertainty remains about the mechanism and timing for the inversion of the C-5 carbapenam bridgehead, the desaturation of the C-2/C-3 bond and the attachment of the C-2 and C-6 side chains.

## Reactions
  L-Glutamate => L-Glutamyl 5-phosphate. ATP + L-Glutamate <=> ADP + L-Glutamyl 5-phosphate (R00239, EC 2.7.2.11). Catalysed by glutamate 5-kinase: proB (ING2D1G_0367).
  L-Glutamyl 5-phosphate => L-Glutamate 5-semialdehyde. L-Glutamate 5-semialdehyde + Orthophosphate + NADP+ <=> L-Glutamyl 5-phosphate + NADPH + H+ (R03313, EC 1.2.1.41). Catalysed by glutamate-5-semialdehyde dehydrogenase: proA (ING2D1G_0368).
